Organism: Ostreococcus lucimarinus
Source: MapMan bin assignment (Mercator4 X4, Ensembl Plants 39)

Genes assigned to this bin (1):
- OSTLU_16685 (predicted protein)

MapMan bin: Coenzyme metabolism > prenylquinone synthesis > ubiquinone synthesis > hexaprenyldihydroxybenzoate O-methyltransferase (COQ3)
Identifier: 7.8.2.3
Parent bin: Coenzyme metabolism > prenylquinone synthesis > ubiquinone synthesis
